Lipoprotein biosynthesis (diacylglyceryl transfer) in Salinicoccus sediminis

Class: Protein modification. Proteins placed by automatic annotation (unreviewed entries).

Member: phosphatidylglycerol--prolipoprotein diacylglyceryl transferase (EC 2.5.1.145). Genes: lgt (WN59_06995, A0A0M2SPB9)
  L-cysteinyl-[prolipoprotein] + a 1,2-diacyl-sn-glycero-3-phospho-(1'-sn-glycerol) = an S-1,2-diacyl-sn-glyceryl-L-cysteinyl-[prolipoprotein] + sn-glycerol 1-phosphate + H(+) [RHEA:56712]
